# Chromatin organisation > post-translational histone modification > histone lysine methylation > class-I histone methyltransferase activities > PRC2 histone methylation complex > associated protein factors > chromatin-silencing modulator (BLI)

Organism: Trochodendron aralioides
Source: MapMan bin assignment (PLAZA 5.0)

Genes assigned to this bin (3):
- TAR362G1171
- TAR365G0848
- TAR633G2428

Identifier: 12.3.3.2.1.2.3
Parent bin: Chromatin organisation > post-translational histone modification > histone lysine methylation > class-I histone methyltransferase activities > PRC2 histone methylation complex > associated protein factors
